Organism: Pseudidiomarina woesei. Proteins placed by automatic annotation (unreviewed entries).

Sub-pathway: ppGpp from GDP
Step 1 of 1: guanosine-3',5'-bis(diphosphate) 3'-diphosphatase (EC 3.1.7.2). Genes: Ga0061064_1293 (A0A0K6H4H2)
  guanosine 3',5'-bis(diphosphate) + H2O = GDP + diphosphate + H(+) [RHEA:14253]

Pathway: ppGpp biosynthesis (purine metabolism) in Pseudidiomarina woesei.
